Pentose phosphate pathway in Cephaloticoccus capnophilus

Class: Carbohydrate degradation. Proteins placed by automatic annotation (unreviewed entries).

Sub-pathway: D-glyceraldehyde 3-phosphate and beta-D-fructose 6-phosphate from D-ribose 5-phosphate and D-xylulose 5-phosphate (non-oxidative stage)
Step 2 of 3: transaldolase (EC 2.2.1.2). Genes: tal (AXK12_03150, A0A139SPZ7)
  D-sedoheptulose 7-phosphate + D-glyceraldehyde 3-phosphate = D-erythrose 4-phosphate + beta-D-fructose 6-phosphate [RHEA:17053]

Sub-pathway: D-ribulose 5-phosphate from D-glucose 6-phosphate (oxidative stage)
Step 1 of 3: glucose-6-phosphate dehydrogenase (NADP(+)) (EC 1.1.1.49); glucose-6-phosphate dehydrogenase [NAD(P)(+)] (EC 1.1.1.363). Genes: zwf (AXK12_02565, A0A139SQR1)
  D-glucose 6-phosphate + NADP(+) = 6-phospho-D-glucono-1,5-lactone + NADPH + H(+) [RHEA:15841]
Step 3 of 3: phosphogluconate dehydrogenase (NADP(+)-dependent, decarboxylating) (EC 1.1.1.44). Genes: AXK12_02835 (A0A139SQ84)
  6-phospho-D-gluconate + NADP(+) = D-ribulose 5-phosphate + CO2 + NADPH [RHEA:10116]
